MapMan bin: Phytohormone action > abscisic acid > perception and signalling > perception modulator (ABAR)
Species: Trochodendron aralioides
Database: MapMan bin assignment (PLAZA 5.0)
Identifier: 11.1.2.6
Parent bin: Phytohormone action > abscisic acid > perception and signalling

Genes assigned to this bin (5):
- TAR369G0767
- TAR369G0825
- TAR465G0003
- TAR623G0733
- TAR623G1548
